Organism: Solanum pennellii
Source: SpennelliiCyc enzyme list, placed on PMN pathways by enzyme name (computationally predicted pathway/genome database)

Reactions in order:
1. ATP + L-methionine + H2O => S-adenosyl-L-methionine + phosphate + diphosphate (EC 2.5.1.6)
   enzyme: methionine adenosyltransferase, encoded by Sopen01g044520, Sopen12g033740, Sopen09g003100, Sopen10g033420
2. S-adenosyl-L-methionine + H+ => S-adenosyl 3-(methylsulfanyl)propylamine + CO2 (EC 4.1.1.50)
   enzyme: S-adenosylmethionine decarboxylase, encoded by Sopen02g034330, Sopen01g005600, Sopen01g032190, Sopen05g006210, Sopen06g019530
3. putrescine + S-adenosyl 3-(methylsulfanyl)propylamine => H+ + spermidine + S-methyl-5'-thioadenosine (EC 2.5.1.16)
   enzyme: spermidine synthase, encoded by Sopen04g013830, Sopen05g001710, Sopen06g018610
4. S-methyl-5'-thioadenosine + H2O => 5-(methylsulfanyl)-D-ribose + adenine (EC 3.2.2.9, 3.2.2.16)
   enzyme: 5'-methylthioadenosine nucleosidase, encoded by Sopen01g053120
5. ATP + 5-(methylsulfanyl)-D-ribose => H+ + ADP + S-methyl-5-thio-α-D-ribose 1-phosphate (EC 2.7.1.100)
   enzyme: MTR kinase, encoded by Sopen01g049750

Genes (14): Sopen01g044520, Sopen12g033740, Sopen09g003100, Sopen10g033420, Sopen02g034330, Sopen01g005600, Sopen01g032190, Sopen05g006210, Sopen06g019530, Sopen04g013830, Sopen05g001710, Sopen06g018610, Sopen01g053120, Sopen01g049750

Pathway name: L-methionine salvage cycle I (bacteria and plants)

Identifier: PWY-7528
Synonyms: 5'-methylthioadenosine cycle; MTA cycle; Yang cycle
Pathway class: L-methionine Salvage
Sub-pathways: S-methyl-5'-thioadenosine degradation I; spermidine biosynthesis I; S-adenosyl-L-methionine biosynthesis
Evidence in the reference record: computational

Summary (from the reference record of this pathway):
The biosynthesis of several important metabolites involves the consumption of L-methionine through the utilization of S-adenosyl-L-methionine (SAM), in a reaction that releases S-methyl-5'-thioadenosine (MTA). These metabilites include polyamines (see spermine biosynthesis, spermidine biosynthesis I and aminopropylcadaverine biosynthesis), ethene (see ethylene biosynthesis I (plants)), and bacterial auto-inducers (see autoinducer AI-1 biosynthesis). S-methyl-5'-thioadenosine is a strong inhibitor of polyamine biosynthesis and transmethylation reactions, and its concentration is tightly regulated through the methionine salvage cycle, where MTA is recycled through a series of reactions back to L-methionine. The methionine salvage pathway, also called the Yang cycle, is present with some variations in all types of organisms [PMID 19946895] (Escherichia coli is a notorious exception). It has been partially characterized from a number of organisms, including bacteria [PMID 8227039, 7852397, 8694776, 9880484, 11371200], plants, yeast [PMID 3906034], protozoal parasites [PMID 8585735, 11443076] and rat [PMID 7007366, 7068632, 7852397]. The pathway was best studied in the Gram-negative bacterium Klebsiella pneumoniae. While most of the pathway is conserved among all organisms, several variants exist that differ in the initial steps of the pathway, between S-methyl-5'-thioadenosine (MTA) and 5-(methylthio)ribulose 1-phosphate (MTRP). These variants, describing bacteria and plants, higher eukaryotes, and protozoa, are described by several pathways under S-methyl-5'-thioadenosine Degradation. This metabolic differences in the early steps of the methionine salvage pathway are being exploited for developing new drugs targeted against pathogenic microorganisms [PMID 2854458, 2153115, 1929327]. Several variants of the methionine salvage cycle are available in MetaCyc. The pathway shown here operates in bacteria and plants and includes polyamine biosynthesis. About This Pathway The pathway shown here depicts the formation of MTA by the production of the polyamine spermidine, although MTA is also formed during the biosynthesis of other polyamines. Unlike in higher eukaryotes, where the recycling of MTA to methionine starts with phosphorolytic cleavage by EC 2.4.2.28, S-methyl-5′-thioadenosine phosphorylase to yield S-(methyl-5-thio-α-D-ribose 1-phosphate, in most bacteria and plants this conversion is achieved by the action of two enzymes - EC 3.2.2.16, methylthioadenosine nucleosidase and EC 2.7.1.100, S-methyl-5-thioribose kinase, via the intermediate S-methyl-5-thio-D-ribose [PMID 8694776, 10574451] (see S-methyl-5'-thioadenosine degradation I). Once S-(methyl-5-thio-α-D-ribose 1-phosphate is formed, it is recycled back to L-methionine in 6 steps, comprising an isomerase, a dehydratase, an enolase, a phosphatase, an oxygenase, and a transaminase. The last enzyme, a glutamine-dependent transaminase, produces the byproduct 2-oxoglutaramate, which is believed to be toxic. Thus an additional enzyme, an ω-amidase that converts the latter to 2-oxoglutarate, is also considered a part of the pathway [PMID 24837359]. A few notes of interest about the enzymes of this pathway At least in some strains, such as Bacillus subtilis, EC 5.3.2.5, 2,3-diketo-5-methylthiopentyl-1-phosphate enolase, is a one of the few members of the RubisCO protein family [PMID 17352497]. The reaction catalyzed by EC 1.13.11.54, acireductone dioxygenase [iron(II)-requiring], can occur non-enzymatically in the presence of air. It is yet unknown whether the non-enzymatic reaction occurs in vivo [PMID 7852397]. If the enzyme that usually catalyzes this reaction binds a Ni2+ instead of Fe2+, it catalyzes a different reaction (EC 1.13.11.53, acireductone dioxygenase (Ni2+-requiring)), forming a shunt of the methionine salvage pathway (see 3-methylthiopropanoate biosynthesis) [PMID 7852397, 9880484, 11371200]. While the purpose of this shunt is yet unknown, it has been suggested that it may provide a mechanism for regulating L-methionine levels in vivo [PMID 11371200]. In some organisms, such as Klebsiella oxytoca, the reactions catalyzed by EC 5.3.2.5, 2,3-diketo-5-methylthiopentyl-1-phosphate enolase (MtnW) and EC 3.1.3.87, 2-hydroxy-3-keto-5-methylthiopentenyl-1-phosphate phosphatase (MtnX) are catalyzed by a single enzyme, EC 3.1.3.77, acireductone synthase (MtnC).
